Pyrimidine catabolism in Desulfovibrio sp 3 1 syn3
Subsystem of AGORA2 Desulfovibrio sp 3 1 syn3, a genome-scale metabolic model of Desulfovibrio sp 3 1 syn3, version 2.01. It holds 6 reactions and 3 genes.

1. DUTP Diphosphatase (DUTPDP), EC 3.6.1.-, 3.6.1.23, 3.6.1.9
   dUTP + Water -> dUMP + proton + Diphosphate  (cytosol)
   Genes: 457398.5.peg.1070

2. 5-Nucleotidase (dUMP) (NTD1), EC 3.1.3.5, 3.1.3.89
   dUMP + Water -> Deoxyuridine + hydrogenphosphate  (cytosol)
   Genes: 457398.5.peg.1434 or 457398.5.peg.478

3. 5-Nucleotidase (UMP) (NTD2), EC 3.1.3.5
   Water + UMP -> hydrogenphosphate + Uridine  (cytosol)
   Genes: 457398.5.peg.1434

4. 5-Nucleotidase (dCMP) (NTD3), EC 3.1.3.5, 3.1.3.89
   dCMP + Water -> Deoxycytidine + hydrogenphosphate  (cytosol)
   Genes: 457398.5.peg.1434

5. 5-Nucleotidase (CMP) (NTD4), EC 3.1.3.5, 3.1.3.91
   CMP + Water -> Cytidine + hydrogenphosphate  (cytosol)
   Genes: 457398.5.peg.1434

6. 5-Nucleotidase (dTMP) (NTD5), EC 3.1.3.35, 3.1.3.5, 3.1.3.89
   dTMP + Water -> hydrogenphosphate + Thymidine  (cytosol)
   Genes: 457398.5.peg.1434

Genes: 457398.5.peg.1070, 457398.5.peg.1434, 457398.5.peg.478